Organism: Arabidopsis thaliana
Source: MapMan bin assignment (MapMan store resource 532)

Genes assigned to this bin (1):
- AT3G20870 (ZIP metal ion transporter family)

MapMan bin: Solute transport > carrier-mediated transport > ZIP family > metal cation transporter (ZTP)
Identifier: 24.2.11.4
Parent bin: Solute transport > carrier-mediated transport > ZIP family
